MapMan bin: Protein biosynthesis > ribosome biogenesis > large ribosomal subunit (LSU) > LSU proteome > component RPL4
Species: Oryza sativa ssp. japonica
Database: MapMan bin assignment (PLAZA 5.0)
Identifier: 17.1.2.1.2
Parent bin: Protein biosynthesis > ribosome biogenesis > large ribosomal subunit (LSU) > LSU proteome

Genes assigned to this bin (2):
- LOC9272589 (large ribosomal subunit protein uL4)
- LOC4342563 (large ribosomal subunit protein uL4z)
